Organism: Pantoea rodasii. Proteins placed by automatic annotation (unreviewed entries).

Sub-pathway: L-seryl-tRNA(Sec) from L-serine and tRNA(Sec)
Step 1 of 1: serine--tRNA ligase (EC 6.1.1.11). Genes: serS (PRCB_15900, A0A2M9WBH8)
  tRNA(Ser) + L-serine + ATP = L-seryl-tRNA(Ser) + AMP + diphosphate + H(+) [RHEA:12292]
  tRNA(Sec) + L-serine + ATP = L-seryl-tRNA(Sec) + AMP + diphosphate + H(+) [RHEA:42580]

Sub-pathway: selenocysteinyl-tRNA(Sec) from L-seryl-tRNA(Sec) (bacterial route)
Step 1 of 1: L-seryl-tRNA(Sec) selenium transferase (EC 2.9.1.1). Genes: selA (PRCB_09990, A0A2M9WDS0)
  L-seryl-tRNA(Sec) + selenophosphate + H(+) = L-selenocysteinyl-tRNA(Sec) + phosphate [RHEA:22728]

Pathway: selenocysteinyl-tRNA(Sec) biosynthesis (aminoacyl-trna biosynthesis) in Pantoea rodasii.
